EMBL GEMs Cytophaga aurantiaca DSM 3654: Central Metabolism
Organism: Cytophaga aurantiaca DSM 3654
3 reactions and 4 genes.
The model file names no subsystems; reactions are grouped by the subsystem or pathway that their identifiers have in BiGG, VMH, KEGG or MetaCyc, so a group may be only a fragment of its pathway.

- Menaquinone 8 [cytosol] + Succinate [cytosol] + 2 H+ [periplasm] -> Fumarate [cytosol] + 2 H+ [cytosol] + Menaquinol 8 [cytosol]. Fumarate reductase / succinate dehydrogenase (irreversible) (periplasmic, membrane potential dissipating), encoded by WP_018343596.1 and WP_018343597.1 and WP_018343598.1.
- Butanoyl-CoA <-> Isobutyryl-CoA in the cytosol. Isobutyryl-CoA mutase (EC 5.4.99.13), no gene assigned.
- Myo-Inositol + NAD+ -> H+ + NADH + 2-Inosose in the cytosol. Inositol 2-dehydrogenase (EC 1.1.1.18), encoded by WP_018344525.1.

Genes: WP_018343596.1, WP_018343597.1, WP_018343598.1, WP_018344525.1